Organism: Pseudoduganella lurida. Proteins placed by automatic annotation (unreviewed entries).

Member: aldose 1-epimerase (EC 5.1.3.3). Genes: IP91_01979 (A0A562RAU9), IP91_01890 (A0A562RFF8), IP91_01832 (A0A562RFQ2)
  alpha-D-glucose = beta-D-glucose [RHEA:10264]

Pathway: hexose metabolism (carbohydrate metabolism) in Pseudoduganella lurida.
